MapMan bin: External stimuli response > pathogen > pattern-triggered immunity (PTI) network > bacterial elicitor response > FLS2-BAK1 flagellin receptor complex
Species: Oryza brachyantha
Database: MapMan bin assignment (PLAZA 5.0)
Identifier: 26.9.1.1.1
Parent bin: External stimuli response > pathogen > pattern-triggered immunity (PTI) network > bacterial elicitor response
Child terms with annotated genes: External stimuli response > pathogen > pattern-triggered immunity (PTI) network > bacterial elicitor response > FLS2-BAK1 flagellin receptor complex > flagellin receptor protein kinase component (FLS2) (1); External stimuli response > pathogen > pattern-triggered immunity (PTI) network > bacterial elicitor response > FLS2-BAK1 flagellin receptor complex > co-receptor kinase component (BAK1) (3); External stimuli response > pathogen > pattern-triggered immunity (PTI) network > bacterial elicitor response > FLS2-BAK1 flagellin receptor complex > dynamically associated protein kinase (BIK1) (4)

External stimuli response > pathogen > pattern-triggered immunity (PTI) network > bacterial elicitor response > FLS2-BAK1 flagellin receptor complex > flagellin receptor protein kinase component (FLS2) (1):
LOC102718082

External stimuli response > pathogen > pattern-triggered immunity (PTI) network > bacterial elicitor response > FLS2-BAK1 flagellin receptor complex > co-receptor kinase component (BAK1) (3):
OB06G17630, LOC102710808, LOC102717614

External stimuli response > pathogen > pattern-triggered immunity (PTI) network > bacterial elicitor response > FLS2-BAK1 flagellin receptor complex > dynamically associated protein kinase (BIK1) (4):
- LOC102712064 (receptor-like cytoplasmic kinase 176)
- LOC102710592 (receptor-like cytoplasmic kinase 176)
- LOC102704669 (receptor-like cytoplasmic kinase 176)
- LOC102711870 (receptor-like cytoplasmic kinase 176)
